A KEGG organism pathway
Organism: Azospirillum oryzae (Prokaryotes > Bacteria > Alphaproteobacteria > Azospirillum)
Genes are placed on KEGG's reference pathway by orthology. The organism may not use every step.
Only part of this genome's gene assignments is listed here.

Reaction sequence 1 (genes listed for only part of it):
Step 1: GTP => 2,5-Diamino-6-(5-phospho-D-ribosylamino)pyrimidin-4(3H)-one. GTP + 4 H2O <=> Formate + 2,5-Diamino-6-(5-phospho-D-ribosylamino)pyrimidin-4(3H)-one + 2 Orthophosphate (R00425, EC 3.5.4.25). Catalysed by GTP cyclohydrolase II: ribA (HUE56_09190); 3,4-dihydroxy 2-butanone 4-phosphate synthase / GTP cyclohydrolase II: ribB (HUE56_03300), ribB (HUE56_19130).
Step 2: 2,5-Diamino-6-(5-phospho-D-ribosylamino)pyrimidin-4(3H)-one => 5-Amino-6-(5'-phosphoribosylamino)uracil. 2,5-Diamino-6-(5-phospho-D-ribosylamino)pyrimidin-4(3H)-one + H2O <=> 5-Amino-6-(5'-phosphoribosylamino)uracil + Ammonia (R03459, EC 3.5.4.26). Catalysed by diaminohydroxyphosphoribosylaminopyrimidine deaminase / 5-amino-6-(5-phosphoribosylamino)uracil reductase: ribD (HUE56_19120).
Step 3: 5-Amino-6-(5'-phosphoribosylamino)uracil => 5-Amino-6-(5'-phospho-D-ribitylamino)uracil. 5-Amino-6-(5'-phospho-D-ribitylamino)uracil + NADP+ <=> 5-Amino-6-(5'-phosphoribosylamino)uracil + NADPH + H+ (R03458, EC 1.1.1.193). Catalysed by diaminohydroxyphosphoribosylaminopyrimidine deaminase / 5-amino-6-(5-phosphoribosylamino)uracil reductase: ribD.
Step 4: 5-Amino-6-(5'-phospho-D-ribitylamino)uracil => 5-Amino-6-(1-D-ribitylamino)uracil. Reaction R07280.
Step 5: New starting compound: D-Ribulose 5-phosphate => L-3,4-Dihydroxybutan-2-one 4-phosphate. D-Ribulose 5-phosphate <=> L-3,4-Dihydroxybutan-2-one 4-phosphate + Formate (R07281, EC 4.1.99.12). Catalysed by 3,4-dihydroxy 2-butanone 4-phosphate synthase: ribB (HUE56_10755); 3,4-dihydroxy 2-butanone 4-phosphate synthase / GTP cyclohydrolase II: ribB.
Step 6: 5-Amino-6-(1-D-ribitylamino)uracil + L-3,4-Dihydroxybutan-2-one 4-phosphate => 6,7-Dimethyl-8-(D-ribityl)lumazine. 5-Amino-6-(1-D-ribitylamino)uracil + L-3,4-Dihydroxybutan-2-one 4-phosphate <=> 6,7-Dimethyl-8-(D-ribityl)lumazine + 2 H2O + Orthophosphate (R04457, EC 2.5.1.78). Catalysed by 6,7-dimethyl-8-ribityllumazine synthase: ribH (HUE56_19135), HUE56_26835.
Step 7: 6,7-Dimethyl-8-(D-ribityl)lumazine => Riboflavin. 2 6,7-Dimethyl-8-(D-ribityl)lumazine <=> Riboflavin + 5-Amino-6-(1-D-ribitylamino)uracil (R00066, EC 2.5.1.9). Catalysed by riboflavin synthase: HUE56_19125.
Step 8: Riboflavin => FMN. ATP + Riboflavin <=> ADP + FMN (R00549, EC 2.7.1.26). Catalysed by riboflavin kinase / FMN adenylyltransferase: HUE56_20655.
Step 9: FMN => FAD. ATP + FMN <=> Diphosphate + FAD (R00161, EC 2.7.7.2). Catalysed by riboflavin kinase / FMN adenylyltransferase: HUE56_20655.

Further reactions:
FMN => Reduced FMN. Reduced FMN + NAD+ <=> FMN + NADH + H+ (R05705, EC 1.5.1.36). Catalysed by flavin-dependent trigonelline monooxygenase, reductase component: HUE56_08255.
Reduced FMN => Dimethylbenzimidazole. Reduced FMN + Oxygen <=> Dimethylbenzimidazole + D-Erythrose 4-phosphate + H2O (R09083, EC 1.13.11.79). Catalysed by 5,6-dimethylbenzimidazole synthase: bluB (HUE56_04845).
Dimethylallyl phosphate + Reduced FMN => Prenylated FMNH2. Dimethylallyl phosphate + Reduced FMN <=> Prenylated FMNH2 + Orthophosphate (R11225, EC 2.5.1.129). Catalysed by flavin prenyltransferase: HUE56_15840, HUE56_25765.
FAD => FADH2. FADH2 + NAD+ <=> FAD + NADH + H+ (R09748, EC 1.5.1.36). Catalysed by flavin-dependent trigonelline monooxygenase, reductase component: HUE56_08255.
Dimethylallyl diphosphate => Dimethylallyl phosphate. Dimethylallyl diphosphate + H2O <=> Dimethylallyl phosphate + Orthophosphate (R12896, EC 3.6.1.-). Catalysed by ADP-ribose diphosphatase: HUE56_01030, HUE56_12460, HUE56_18055, HUE56_18675.

This pathway is Riboflavin metabolism - Azospirillum oryzae.
KEGG pathway aoz00740
Class: Metabolism > Metabolism of cofactors and vitamins
